Chromatin organisation > post-translational histone modification > histone acetylation > NuA4 histone acetyltransferase complex > Piccolo module > methylation reader component ING1
Gossypium hirsutum, MapMan bin assignment (PLAZA 5.0)

Identifier: 12.3.1.1.1.4
Parent bin: Chromatin organisation > post-translational histone modification > histone acetylation > NuA4 histone acetyltransferase complex > Piccolo module

Genes assigned to this bin (5):
- Gohir.A02G027400
- Gohir.A09G053666
- Gohir.A11G258600
- Gohir.D02G035300
- Gohir.D11G268700
